NME2P1: predicted functional interactions
Reactome functional interaction network. Organism: Homo sapiens.

- NME2P1 has a predicted functional interaction (classifier score) with NME1 (0.95), NME3 (0.93), RPS21 (0.89).